Pentose phosphate pathway in Sulfurovum riftiae 1812E
Subsystem of EMBL GEMs Sulfurovum riftiae 1812E, a genome-scale metabolic model of Sulfurovum riftiae 1812E. It holds 6 reactions and 7 genes.
The model file names no subsystems; reactions are grouped by the subsystem or pathway that their identifiers have in BiGG, VMH, KEGG or MetaCyc, so a group may be only a fragment of its pathway.

1. Sedoheptulose 1,7-bisphosphate D-glyceraldehyde-3-phosphate-lyase (FBA3), EC 4.1.2.13
   Sedoheptulose 1,7-bisphosphate ⇌ Dihydroxyacetone phosphate + D-Erythrose 4-phosphate  (cytosol)
   Genes: WP_067328155.1

2. Transaldolase (TALA), EC 2.2.1.2
   Glyceraldehyde 3-phosphate + Sedoheptulose 7-phosphate ⇌ D-Erythrose 4-phosphate + D-Fructose 6-phosphate  (cytosol)
   Genes: WP_067331333.1

3. Transketolase (TKT2), EC 2.2.1.1
   D-Erythrose 4-phosphate + D-Xylulose 5-phosphate ⇌ D-Fructose 6-phosphate + Glyceraldehyde 3-phosphate  (cytosol)
   Genes: WP_067330325.1 or (WP_067329297.1 and WP_067329300.1)

4. Transketolase (TKT1), EC 2.2.1.1
   Alpha-D-Ribose 5-phosphate + D-Xylulose 5-phosphate ⇌ Glyceraldehyde 3-phosphate + Sedoheptulose 7-phosphate  (cytosol)
   Genes: WP_067330325.1 or (WP_067329297.1 and WP_067329300.1)

5. Ribose-5-phosphate isomerase (RPI), EC 5.3.1.6
   Alpha-D-Ribose 5-phosphate ⇌ D-Ribulose 5-phosphate  (cytosol)
   Genes: WP_067332036.1

6. Ribulose 5-phosphate 3-epimerase (RPE), EC 5.1.3.1
   D-Ribulose 5-phosphate ⇌ D-Xylulose 5-phosphate  (cytosol)
   Genes: WP_067331604.1